Quorum sensing - Acidocella sp. MX-AZ03
KEGG pathway acim02024
Organism: Acidocella sp. MX-AZ03 (Prokaryotes > Bacteria > Alphaproteobacteria > Acidocella)
The steps and any description are KEGG's general ones. This genome's genes are matched to them by orthology.
Class: Cellular Processes > Cellular community - prokaryotes

Quorum sensing (QS) is a regulatory system that allows bacteria to share information about cell density and adjust gene expression accordingly. All QS bacteria produce and release chemical signal molecules called autoinducers (AIs) that increase in concentration as a function of cell density. The most commonly studied AIs belong to one of the following three categories: acylated homoserine lactones, also referred to as AI-1, used by Gram-negative bacteria; peptide signals, used by Gram-positive bacteria; and AI-2, used by both Gram-negative and Gram-positive bacteria. QS can be divided into at least 4 steps: production of AIs by the bacterial cell; release of AIs, either actively or passively, into the surrounding environment; recognition of AIs by specific receptors; and leading to changes in gene regulation once they exceed a threshold concentration. The processes controlled by QS include virulence, competence, conjugation, antibiotic production, motility, sporulation, and biofilm formation.

Genes
- hfq (GT370_02430): RNA chaperone Hfq [K03666]
- GT370_11325: aminodeoxychorismate/anthranilate synthase component II [K01658; EC 4.1.3.27]
- GT370_16430: 3-deoxy-7-phosphoheptulonate synthase class II [K01626; EC 2.5.1.54]
- GT370_12765: response regulator transcription factor [K07667]
- trbJ (GT370_05430): P-type conjugative transfer protein TrbJ [K20266]
- trbL (GT370_05425): P-type conjugative transfer protein TrbL [K07344]
- GT370_03415: ABC transporter substrate-binding protein [K02055]
- GT370_04280: extracellular solute-binding protein [K02055]
- GT370_07105: extracellular solute-binding protein [K02055]
- GT370_09750: ABC transporter substrate-binding protein [K02055]
- GT370_03395: ABC transporter permease [K02053]
- GT370_04265: ABC transporter permease [K02053]
- GT370_07100: hypothetical protein [K02053]
- GT370_09770: ABC transporter permease [K02053]
- GT370_03410: hypothetical protein [K02054]
- GT370_04270: sugar ABC transporter permease [K02054]
- GT370_09760: ABC transporter permease [K02054]
- GT370_03385: ABC transporter ATP-binding protein [K02052]
- GT370_04275: ABC transporter ATP-binding protein [K02052]
- GT370_07085: ABC transporter ATP-binding protein [K02052]
- GT370_09755: ABC transporter ATP-binding protein [K02052]
- GT370_03500: ABC transporter substrate-binding protein [K01999]
- GT370_07700: branched-chain amino acid ABC transporter substrate-binding protein [K01999]
- GT370_12845: ABC transporter substrate-binding protein [K01999]
- GT370_14880: ABC transporter substrate-binding protein [K01999]
- GT370_03520: branched-chain amino acid ABC transporter permease [K01997]
- GT370_14870: branched-chain amino acid ABC transporter permease [K01997]
- livM (GT370_07685): high-affinity branched-chain amino acid ABC transporter permease LivM [K01998]
- GT370_12830: branched-chain amino acid ABC transporter permease [K01998]
- GT370_14860: branched-chain amino acid ABC transporter ATP-binding protein/permease [K01995, K01996, K01998]
- GT370_03510: ABC transporter ATP-binding protein [K01995]
- GT370_07690: ATP-binding cassette domain-containing protein [K01995]
- GT370_03515: ATP-binding cassette domain-containing protein [K01996]
- GT370_07695: ABC transporter ATP-binding protein [K01996]
- GT370_12820: ABC transporter ATP-binding protein [K01996]
- GT370_19685: crotonase/enoyl-CoA hydratase family protein [K13816]
- GT370_12155: transcriptional repressor [K09823]
- ribA (GT370_01080): GTP cyclohydrolase II [K01497; EC 3.5.4.25]
- ribD (GT370_03950): bifunctional diaminohydroxyphosphoribosylaminopyrimidine deaminase/5-amino-6-(5-phosphoribosylamino)uracil reductase RibD [K11752; EC 3.5.4.26, 1.1.1.193]
- GT370_05480: efflux transporter outer membrane subunit [K18139]
- GT370_15825: efflux transporter outer membrane subunit [K18139]
- GT370_19290: ABC transporter permease [K02033]
- GT370_19300: ABC transporter ATP-binding protein [K02031]
- secD (GT370_06275): protein translocase subunit SecD [K12257]
- secE (GT370_08595): preprotein translocase subunit SecE [K03073]
- secG (GT370_11350): preprotein translocase subunit SecG [K03075]
- secY (GT370_11125): preprotein translocase subunit SecY [K03076]
- yajC (GT370_11515): preprotein translocase subunit YajC [K03210]
- secA (GT370_17765): preprotein translocase subunit SecA [K03070; EC 7.4.2.8]
- secB (GT370_02630): protein-export chaperone SecB [K03071]
- ffh (GT370_12220): signal recognition particle protein [K03106; EC 3.6.5.4]
- GT370_19810: alkaline phosphatase family protein [K01114; EC 3.1.4.3]
